A KEGG organism pathway
Organism: Paramecium tetraurelia (Eukaryotes > Protists > Alveolates > Ciliates)
Genes are placed on KEGG's reference pathway by orthology. The organism may not use every step.

[Reaction sequence 1]
Step 1: D-Fructose 6-phosphate + D-Glyceraldehyde 3-phosphate <=> D-Erythrose 4-phosphate + D-Xylulose 5-phosphate (R01067, EC 2.2.1.1). Catalysed by transketolase: GSPATT00024860001, GSPATT00029554001.
Step 2: D-Erythrose 4-phosphate + D-Fructose 6-phosphate <=> Sedoheptulose 7-phosphate + D-Glyceraldehyde 3-phosphate. Sedoheptulose 7-phosphate + D-Glyceraldehyde 3-phosphate <=> D-Erythrose 4-phosphate + D-Fructose 6-phosphate (R08575, EC 2.2.1.2). Catalysed by transaldolase: GSPATT00026406001, GSPATT00030633001.
Step 3: Sedoheptulose 7-phosphate + D-Glyceraldehyde 3-phosphate <=> D-Ribose 5-phosphate + D-Xylulose 5-phosphate (R01641, EC 2.2.1.1). Catalysed by transketolase: GSPATT00024860001, GSPATT00029554001.
Step 4: D-Xylulose 5-phosphate <=> D-Ribulose 5-phosphate. D-Ribulose 5-phosphate <=> D-Xylulose 5-phosphate (R01529, EC 5.1.3.1). Catalysed by ribulose-phosphate 3-epimerase: GSPATT00024341001.
Step 5: D-Ribulose 5-phosphate <=> D-Ribose 5-phosphate. D-Ribose 5-phosphate <=> D-Ribulose 5-phosphate (R01056, EC 5.3.1.6). Catalysed by ribose 5-phosphate isomerase B: GSPATT00001447001, GSPATT00002600001, GSPATT00019822001, GSPATT00034068001.

[Reaction sequence 2 (genes listed for only part of it)]
Step 1: beta-D-Glucose 6-phosphate => D-Glucono-1,5-lactone 6-phosphate. Reaction R02736 or R10907. No gene is listed for this step.
Step 2: D-Glucono-1,5-lactone 6-phosphate => 6-Phospho-D-gluconate. Reaction R02035. No gene is listed for this step.
Step 3: 6-Phospho-D-gluconate => D-Ribulose 5-phosphate. Reaction R01528 or R10221. No gene is listed for this step.
Step 4: D-Ribulose 5-phosphate <=> D-Xylulose 5-phosphate. Reaction R01529 (GSPATT00024341001), as in step 4 of reaction sequence 1.
Step 5: From the product of step 3: D-Ribulose 5-phosphate <=> D-Ribose 5-phosphate. Reaction R01056 (GSPATT00001447001, GSPATT00002600001, GSPATT00019822001, GSPATT00034068001), as in step 5 of reaction sequence 1.
Step 6: D-Ribose 5-phosphate + D-Xylulose 5-phosphate <=> Sedoheptulose 7-phosphate + D-Glyceraldehyde 3-phosphate. Reaction R01641 (GSPATT00024860001, GSPATT00029554001), as in step 3 of reaction sequence 1.
Step 7: Sedoheptulose 7-phosphate + D-Glyceraldehyde 3-phosphate <=> D-Erythrose 4-phosphate + D-Fructose 6-phosphate. Reaction R08575 (GSPATT00026406001, GSPATT00030633001), as in step 2 of reaction sequence 1.
Step 8: D-Erythrose 4-phosphate + D-Xylulose 5-phosphate <=> D-Fructose 6-phosphate + D-Glyceraldehyde 3-phosphate. Reaction R01067 (GSPATT00024860001, GSPATT00029554001), as in step 1 of reaction sequence 1.
Step 9: D-Fructose 6-phosphate <=> alpha-D-Glucose 6-phosphate. alpha-D-Glucose 6-phosphate <=> D-Fructose 6-phosphate (R13199, EC 5.3.1.9). Catalysed by glucose-6-phosphate isomerase: GSPATT00011294001.
Step 10: alpha-D-Glucose 6-phosphate <=> beta-D-Glucose 6-phosphate (R02739, EC 5.3.1.9). Catalysed by glucose-6-phosphate isomerase: GSPATT00011294001.

[Further reactions]
D-Fructose 6-phosphate => D-Fructose 1,6-bisphosphate. ATP + D-Fructose 6-phosphate <=> ADP + D-Fructose 1,6-bisphosphate (R00756, EC 2.7.1.11). Catalysed by 6-phosphofructokinase 1: GSPATT00012509001, GSPATT00020970001, GSPATT00022878001, GSPATT00038694001; 6-phosphofructokinase: GSPATT00026938001.
D-Fructose 1,6-bisphosphate <=> D-Glyceraldehyde 3-phosphate. D-Fructose 1,6-bisphosphate <=> Glycerone phosphate + D-Glyceraldehyde 3-phosphate (R01068, EC 4.1.2.13). Catalysed by fructose-bisphosphate aldolase, class I: GSPATT00023218001, GSPATT00023967001, GSPATT00025729001, GSPATT00026594001.
D-Ribose 5-phosphate <=> 5-Phospho-alpha-D-ribose 1-diphosphate. ATP + D-Ribose 5-phosphate <=> AMP + 5-Phospho-alpha-D-ribose 1-diphosphate (R01049, EC 2.7.6.1). Catalysed by ribose-phosphate pyrophosphokinase: GSPATT00011366001, GSPATT00023214001, GSPATT00025733001.
alpha-D-Glucose 6-phosphate <=> beta-D-Fructose 6-phosphate (R02740, EC 5.3.1.9). Catalysed by glucose-6-phosphate isomerase: GSPATT00011294001.
D-Ribose <=> D-Ribose 5-phosphate. ATP + D-Ribose <=> ADP + D-Ribose 5-phosphate (R01051, EC 2.7.1.15). Catalysed by ribokinase: GSPATT00018377001.
alpha-D-Ribose 1-phosphate <=> D-Ribose 5-phosphate (R01057, EC 5.4.2.2). Catalysed by phosphoglucomutase: GSPATT00000627001, GSPATT00032405001.
Deoxyribose <=> 2-Deoxy-D-ribose 5-phosphate. 2-Deoxy-D-ribose 5-phosphate + ADP <=> Deoxyribose + ATP (R02750, EC 2.7.1.15). Catalysed by ribokinase: GSPATT00018377001.

[Compounds on the reference map, across all species]
Pyruvate; D-Glucose; D-Ribose 5-phosphate; D-Glyceraldehyde 3-phosphate; 5-Phospho-alpha-D-ribose 1-diphosphate; D-Ribose; 3-Phospho-D-glycerate; D-Glucono-1,5-lactone; D-Ribulose 5-phosphate; 2-Dehydro-3-deoxy-D-gluconate; beta-D-Glucose; D-Xylulose 5-phosphate; D-Gluconic acid; D-Glycerate; D-Erythrose 4-phosphate; 6-Phospho-D-gluconate; D-Glyceraldehyde; alpha-D-Ribose 1-phosphate; 2-Phospho-D-glycerate; alpha-D-Glucose 6-phosphate; 2-Deoxy-D-ribose 1-phosphate; 2-Deoxy-D-ribose 5-phosphate; D-Ribose 1,5-bisphosphate; beta-D-Glucose 6-phosphate; 6-Phospho-2-dehydro-D-gluconate; D-Glucono-1,5-lactone 6-phosphate; Deoxyribose; 2-Amino-2-deoxy-D-gluconate; 2-Dehydro-3-deoxy-6-phospho-D-gluconate; beta-D-Fructose 6-phosphate; beta-D-Fructose 1,6-bisphosphate; Sedoheptulose 7-phosphate; D-arabino-Hex-3-ulose 6-phosphate; 2-Keto-D-gluconic acid; D-Glucosaminate-6-phosphate

Name of this pathway: Pentose phosphate pathway - Paramecium tetraurelia
KEGG pathway ptm00030
Class: Metabolism > Carbohydrate metabolism

The pentose phosphate pathway is a process of glucose turnover that produces NADPH as reducing equivalents and pentoses as essential parts of nucleotides. There are two different phases in the pathway. One is irreversible oxidative phase in which glucose-6P is converted to ribulose-5P by oxidative decarboxylation, and NADPH is generated. The other is reversible non-oxidative phase in which phosphorylated sugars are interconverted to generate xylulose-5P, ribulose-5P, and ribose-5P. Phosphoribosyl pyrophosphate (PRPP) formed from ribose-5P is an activated compound used in the biosynthesis of histidine and purine/pyrimidine nucleotides. This pathway map also shows the Entner-Doudoroff pathway where 6-P-gluconate is dehydrated and then cleaved into pyruvate and glyceraldehyde-3P.

[Modules complete in this genome]
PRPP biosynthesis, ribose-5P => PRPP (M00005)
Pentose phosphate pathway, non-oxidative phase, fructose-6P => ribose-5P (M00007)
